Alanine and Aspartate Metabolism in Planktothrix serta PCC 8927
Subsystem of EMBL GEMs Planktothrix serta PCC 8927, a genome-scale metabolic model of Planktothrix serta PCC 8927. It holds 6 reactions and 9 genes.
The model file names no subsystems; reactions are grouped by the subsystem or pathway that their identifiers have in BiGG, VMH, KEGG or MetaCyc, so a group may be only a fragment of its pathway.

1. Alanine racemase, EC 5.1.1.1
   L-Alanine <=> D-Alanine  (cytosol)
   Genes: WP_083627051.1

2. L-alanine transaminase, EC 2.6.1.2
   2-Oxoglutarate + L-Alanine <=> L-Glutamate + Pyruvate  (cytosol)
   Genes: WP_083624947.1

3. Aspartate transaminase, EC 2.6.1.1
   2-Oxoglutarate + L-Aspartate <=> L-Glutamate + Oxaloacetate  (cytosol)
   Genes: WP_083620433.1 or WP_083620826.1 or WP_083624123.1 or WP_083624719.1

4. Aspartate semialdehyde dehydrogenase  irreversible, EC 1.2.1.11
   4-Phospho-L-aspartate + H+ + NADPH => L-Aspartate 4-semialdehyde + NADP+ + Phosphate  (cytosol)
   Genes: WP_083618206.1

5. L-asparaginase, EC 3.5.1.38
   L-Asparagine + H2O => L-Aspartate + Ammonium  (cytosol)
   Genes: WP_083626414.1

6. Asparagine synthase (glutamine-hydrolysing), EC 6.3.5.4
   L-Aspartate + ATP + L-Glutamine + H2O => AMP + L-Asparagine + L-Glutamate + H+ + Diphosphate  (cytosol)
   Genes: WP_083625132.1

Genes: WP_083627051.1, WP_083624947.1, WP_083618206.1, WP_083626414.1, WP_083625132.1, WP_083620433.1, WP_083620826.1, WP_083624123.1, WP_083624719.1